Organism: Trichogramma brassicae. Proteins placed by automatic annotation (unreviewed entries).

Other members. Genes: TBRA_LOCUS3094 (A0A6H5I413), TBRA_LOCUS5995 (A0A6H5I817), TBRA_LOCUS8675 (A0A6H5IG74), TBRA_LOCUS7804 (A0A6H5IHK8), TBRA_LOCUS7437 (A0A6H5IIK0), TBRA_LOCUS8264 (A0A6H5IIS3), TBRA_LOCUS12105 (A0A6H5ITC4), TBRA_LOCUS15309 (A0A6H5J892), TBRA_LOCUS16635 (A0A6H5J8Y1)

Pathway: glycosylphosphatidylinositol-anchor biosynthesis (glycolipid biosynthesis) in Trichogramma brassicae.
